DNA replication in Paenibacillus tianmuensis

Class: Genetic information processing. Proteins placed by automatic annotation (unreviewed entries).

Member: ribonucleoside-diphosphate reductase (EC 1.17.4.1). Genes: SAMN04487970_10537 (A0A1G4THF0), SAMN04487970_10538 (A0A1G4THN5), SAMN04487970_105918 (A0A1G4TN53), SAMN04487970_105919 (A0A1G4TN77)
  a 2'-deoxyribonucleoside 5'-diphosphate + [thioredoxin]-disulfide + H2O = a ribonucleoside 5'-diphosphate + [thioredoxin]-dithiol [RHEA:23252]
